Selenocompound metabolism in Frankia symbiont subsp. Datisca glomerata
Subsystem of Path2Models BMID000000141038, a genome-scale metabolic model of Frankia symbiont subsp. Datisca glomerata. It holds 9 reactions and 13 genes.
The model assigns no subsystems; reactions are grouped by the KEGG pathway of their KEGG reaction, so a group may be only a fragment of its pathway. Arrows are two-way because the pipeline did not curate directions.

reaction | equation | compartment | EC | gene rule | PMID
Hydrogen selenide:NADP+ oxidoreductase | 2 H(+) + 3 H2O + 3 NADP(+) + hydrogen selenide ⇌ 5 H(+) + selenous acid + 3 NADPH | intracellular | 1.8.1.2, 1.8.1.9 | FsymDg_4013 or FsymDg_4541 | -
R09367 | H(+) + selenous acid + 4 glutathione ⇌ glutathione disulfide(2-) + 3 H2O + selenodiglutathione(2-) | intracellular | - | - | -
L-selenocysteine selenide-lyase (L-alanine-forming) | H(+) + L-alanine zwitterion + an oxidized electron acceptor + hydrogen selenide ⇌ AH2 + L-selenocysteine zwitterion | intracellular | 4.4.1.16 | FsymDg_1718 or MetaCyc_GHLT_1737_MONOMER | -
ATP:selenate adenylyltransferase | 2 H(+) + selenic acid + ATP ⇌ 2 H(+) + diphosphate(3-) + adenosine 5'-phosphoselenate | intracellular | 2.7.7.4 | FsymDg_1841 or FsymDg_1843 or MetaCyc_GHLT_1861_MONOMER or MetaCyc_GHLT_1862_MONOMER or MetaCyc_GHLT_3994_MONOMER | -
Selenomethionine:tRNAMet ligase (AMP-forming) | diphosphate(3-) + AMP + Sem-tRNA(Met) ⇌ L-selenomethionine + ATP + tRNA(Met) | intracellular | 6.1.1.10 | FsymDg_1041 or FsymDg_2881 | -
Selenomethionine methanethiol-lyase (deaminating) | NH4(+) + 2-oxobutanoate + methylselenol ⇌ L-selenomethionine + H2O | intracellular | 4.4.1.1, 4.4.1.11 | FsymDg_2245 | -
5-methyltetrahydropteroyltri-L-glutamate:L-selenohomocysteine Se-methyltransferase | 5 H(+) + L-selenomethionine + tetrahydropteroyltri-L-glutamate(4-) ⇌ 5 H(+) + selenohomocysteine + 5-methyltetrahydropteroyltri-L-glutamate(4-) | intracellular | 2.1.1.13, 2.1.1.14 | FsymDg_2275 | -
Se-methyl-L-selenocysteine methaneselenol-lyase (deaminating; pyruvate-forming) | H2O + Se-methyl-L-selenocysteine zwitterion ⇌ NH4(+) + pyruvate + methylselenol | intracellular | 4.4.1.16 | FsymDg_1718 | -
methaneselenol:NADP+ oxidoreductase | 2 H2O + 2 NADP(+) + methylselenol ⇌ 2 H(+) + Methylselenic acid + 2 NADPH | intracellular | 1.8.1.9 | FsymDg_4013 or FsymDg_4541 | -